Lysine degradation - Mycolicibacterium chubuense
KEGG pathway mcb00310
Organism: Mycolicibacterium chubuense (Prokaryotes > Bacteria > Actinomycetota > Mycolicibacterium)
Genes are placed on KEGG's reference pathway by orthology. The organism may not use every step.
Class: Metabolism > Amino acid metabolism

[Reactions]
5-Aminopentanoate <=> 5-Oxopentanoate. 5-Aminopentanoate + 2-Oxoglutarate <=> 5-Oxopentanoate + L-Glutamate (R02274, EC 2.6.1.48). Catalysed by 4-aminobutyrate aminotransferase / (S)-3-amino-2-methylpropionate transaminase / 5-aminovalerate transaminase: Mycch_2310.
5-Oxopentanoate <=> Glutarate. 5-Oxopentanoate + NAD+ + H2O <=> Glutarate + NADH + H+ (R02401, EC 1.2.1.20). Catalysed by succinate-semialdehyde dehydrogenase / glutarate-semialdehyde dehydrogenase: Mycch_1172, Mycch_4272.
Glutaryl-CoA => Crotonoyl-CoA. Glutaryl-CoA + Electron-transferring flavoprotein <=> Crotonoyl-CoA + Reduced electron-transferring flavoprotein + CO2 (R02488, EC 1.3.8.6). Catalysed by glutaryl-CoA dehydrogenase: Mycch_4084.
Crotonoyl-CoA => (S)-3-Hydroxybutanoyl-CoA. (S)-3-Hydroxybutanoyl-CoA <=> Crotonoyl-CoA + H2O (R03026, EC 4.2.1.17). Catalysed by enoyl-CoA hydratase: Mycch_1808, Mycch_2459, Mycch_3526, Mycch_4094; 3-hydroxyacyl-CoA dehydrogenase / enoyl-CoA hydratase / 3-hydroxybutyryl-CoA epimerase: Mycch_4432.
(S)-3-Hydroxybutanoyl-CoA <=> Acetoacetyl-CoA. (S)-3-Hydroxybutanoyl-CoA + NAD+ <=> Acetoacetyl-CoA + NADH + H+ (R01975, EC 1.1.1.35). Catalysed by 3-hydroxyacyl-CoA dehydrogenase / enoyl-CoA hydratase / 3-hydroxybutyryl-CoA epimerase: Mycch_4432.
Acetoacetyl-CoA => Acetyl-CoA. 2 Acetyl-CoA <=> CoA + Acetoacetyl-CoA (R00238, EC 2.3.1.9). Catalysed by acetyl-CoA C-acetyltransferase: Mycch_0230, Mycch_0288, Mycch_1720, Mycch_1732, Mycch_2813, Mycch_3585, Mycch_3750, Mycch_4090, Mycch_4261, Mycch_4324, Mycch_4433, Mycch_4583, Mycch_5171, Mycch_5919.
L-2-Aminoadipate 6-semialdehyde <=> L-2-Aminoadipate (R13037). Catalysed by L-aminoadipate-semialdehyde dehydrogenase: Mycch_1251.
Enzyme N6-(dihydrolipoyl)lysine => Enzyme N6-(lipoyl)lysine. Enzyme N6-(dihydrolipoyl)lysine + NAD+ <=> Enzyme N6-(lipoyl)lysine + NADH + H+ (R07618, EC 1.8.1.4). Catalysed by dihydrolipoyl dehydrogenase: Mycch_0573.
L-Lysine <=> (3S)-3,6-Diaminohexanoate (R00461, EC 5.4.3.2). Catalysed by lysine 2,3-aminomutase: Mycch_4613.
4-Trimethylammoniobutanal => 4-Trimethylammoniobutanoate. 4-Trimethylammoniobutanal + NAD+ + H2O <=> 4-Trimethylammoniobutanoate + NADH + H+ (R03283, EC 1.2.1.3). Catalysed by aldehyde dehydrogenase (NAD+): Mycch_0094, Mycch_0213, Mycch_1580, Mycch_1750, Mycch_1942, Mycch_1976, Mycch_2488, Mycch_3588, Mycch_4334, Mycch_4518.
